# smallpox

Organism: Mus musculus
Source: Rat Genome Database disease ontology annotations
Evidence codes: ISO sequence orthology

A viral infectious disease that results in infection located in skin, has material basis in Variola virus (Orthopoxvirus variola), which is transmitted by droplets from oral, nasal or pharyngeal mucosa, transmitted by contact with the body fluids, or transmitted by fomites. The infection results in formation of lesions, first on the face, hands and forearms and later on the trunk.

Genes annotated directly (2):
- Irf1 (interferon regulatory factor 1): treatment, ISO PMID:18454680
- Mthfr (methylenetetrahydrofolate reductase): treatment, ISO PMID:18454680

Identifier: DOID:8736
Synonyms: variola; variolas
Parent terms: is a milker's nodule; is a Viral Skin Diseases
